Organism: Operophtera brumata. Proteins placed by automatic annotation (unreviewed entries).

Sub-pathway: S-adenosyl-L-methionine from L-methionine
Step 1 of 1: methionine adenosyltransferase (EC 2.5.1.6). Genes: OBRU01_02708 (A0A0L7LM10)
  L-methionine + ATP + H2O = S-adenosyl-L-methionine + phosphate + diphosphate [RHEA:21080]

Pathway: S-adenosyl-L-methionine biosynthesis (amino-acid biosynthesis) in Operophtera brumata.
